Organism: Companilactobacillus halodurans. Proteins placed by automatic annotation (unreviewed entries).

Member: glycine hydroxymethyltransferase (EC 2.1.2.1). Genes: glyA (FHL05_08185, A0A5P0ZXN8)
  (6R)-5,10-methylene-5,6,7,8-tetrahydrofolate + glycine + H2O = (6S)-5,6,7,8-tetrahydrofolate + L-serine [RHEA:15481]
Member: methylenetetrahydrofolate reductase (NADH) (EC 1.5.1.54); methylenetetrahydrofolate reductase [NAD(P)H] (EC 1.5.1.20). Genes: metF (FHL05_01710, A0A5P0ZPX7)
  (6S)-5-methyl-5,6,7,8-tetrahydrofolate + NAD(+) = (6R)-5,10-methylene-5,6,7,8-tetrahydrofolate + NADH + H(+) [RHEA:19821]
Member: formate--tetrahydrofolate ligase (EC 6.3.4.3). Genes: fhs (FHL05_02655, A0A5P0ZUW9)
  (6S)-5,6,7,8-tetrahydrofolate + formate + ATP = (6R)-10-formyltetrahydrofolate + ADP + phosphate [RHEA:20221]
Member: methylenetetrahydrofolate dehydrogenase (NADP(+)) (EC 1.5.1.5); methenyltetrahydrofolate cyclohydrolase (EC 3.5.4.9). Genes: folD (FHL05_03155, A0A5P0ZLH6)
  (6R)-5,10-methylene-5,6,7,8-tetrahydrofolate + NADP(+) = (6R)-5,10-methenyltetrahydrofolate + NADPH [RHEA:22812]
  (6R)-5,10-methenyltetrahydrofolate + H2O = (6R)-10-formyltetrahydrofolate + H(+) [RHEA:23700]

Pathway: tetrahydrofolate interconversion (one-carbon metabolism) in Companilactobacillus halodurans.
